A KEGG organism pathway
Organism: Arthrobacter citreus (Prokaryotes > Bacteria > Actinomycetota > Arthrobacter)
Derived from the reference map by orthology, which does not show that the pathway is active here.

## Interactions and regulation (reference wiring, genes placed by orthology)
* Sulfate/Thiosulfate is linked to the complex of HPK19_01235 [cysA] + cysW + cysT (relation type not given).
* Orthophosphate is linked to the complex of HPK19_01290 [pstB] + pstA + pstC + pstS (relation type not given).
* L-Glutamine is linked to HPK19_04415 [glnQ] (relation type not given).
* Teichoic acid is linked to HPK19_20785 [tagH] (relation type not given).
* Alkanesulfonate is linked to HPK19_25665 [ssuB] (relation type not given).
* L-Aspartate/L-Glutamate/L-Glutamine is linked to HPK19_00315 [peb1C] (relation type not given).
* Spermidine/Putrescine is linked to the complex of HPK19_10800 [potA] + HPK19_10795 [potB] + HPK19_10785 [potD] (relation type not given).
* Fe3+ is linked to HPK19_13075 [afuC] (relation type not given).
* Molybdate is linked to the complex of modB + modA (relation type not given).
* L-Cystine is linked to HPK19_12465 [tcyC] (relation type not given).
* Bacitracin is linked to the complex of HPK19_07960 [bceA]/HPK19_16200 [bceA]/HPK19_17465 [bceA] + HPK19_07965 [bceB]/HPK19_16195 [bceB]/HPK19_17470 [bceB] (relation type not given).
* L-Arginine/L-Lysine/L-Histidine is linked to HPK19_01805 [artR] (relation type not given).
* Maltose/Maltodextrin is linked to ugpC (relation type not given).
* Betaine/Choline/L-Proline is linked to the complex of proV + HPK19_22920 [proW] (relation type not given).
* Betaine/Choline/L-Proline is linked to HPK19_06900 [opuA] (relation type not given).
* Galactose oligosaccharide/Cyclomaltodextrin/Maltodextrin is linked to ugpC (relation type not given).
* L-Valine/L-Leucine/L-Isoleucine is linked to HPK19_07295 [livK] (relation type not given).
* Melibiose/Raffinose/Isomaltotriose is linked to the complex of ugpC + HPK19_24755 [msmF] (relation type not given).
* Mannitol/D-Sorbitol is linked to ugpC (relation type not given).
* D-Methionine is linked to HPK19_14275 [metQ] (relation type not given).
* Sucrose/Maltose/alpha,alpha-Trehalose is linked to ugpC (relation type not given).
* Aldotetraouronic acid is linked to HPK19_08735 [lplA] (relation type not given).
* Cellobiose is linked to ugpC (relation type not given).
* alpha-1,5-L-Arabinobiose/alpha-1,5-L-Arabinotriose/alpha-1,5-L-Arabinotetraose is linked to ugpC (relation type not given).
* Chitobiose is linked to ugpC (relation type not given).
* Coelichelin/Fe-enterobactin is linked to the complex of HPK19_15455 [fagD] + HPK19_15440 [fepC] + HPK19_15445 [fepG] (relation type not given).
* D-Glucose/D-Mannose is linked to ugpC (relation type not given).
* Adenosine/Inosine/Uridine is linked to HPK19_01955 [bmpA] (relation type not given).
* Zinc cation is linked to the complex of HPK19_01170 [znuC] + HPK19_03555 [znuA] (relation type not given).

## Genes
* HPK19_07295: branched-chain amino acid ABC transporter substrate-binding protein [K01999]
* proV (HPK19_22915): glycine betaine\/L-proline ABC transporter ATP-binding protein ProV [K02000; EC 7.6.2.9]
* HPK19_22920: ABC transporter permease subunit [K02001]
* HPK19_13075: ABC transporter ATP-binding protein [K02010; EC 7.2.2.7]
* modB (HPK19_00735): molybdate transport system permease protein [K02018]
* modA (HPK19_13365): molybdate transport system substrate-binding protein [K02020]
* HPK19_01290: phosphate ABC transporter ATP-binding protein [K02036; EC 7.3.2.1]
* pstC (HPK19_20905): phosphate transport system permease protein [K02037]
* pstA (HPK19_20910): phosphate transport system permease protein [K02038]
* pstS (HPK19_20890): phosphate ABC transporter substrate-binding protein PstS family protein [K02040]
* pstS (HPK19_20900): phosphate ABC transporter substrate-binding protein PstS family protein [K02040]
* HPK19_01235: sulfate\/molybdate ABC transporter ATP-binding protein [K02045; EC 7.3.2.3]
* cysT (HPK19_01225): sulfate/thiosulfate transport system permease protein [K02046]
* cysW (HPK19_01230): sulfate/thiosulfate transport system permease protein [K02047]
* HPK19_14275: MetQ/NlpA family ABC transporter substrate-binding protein [K02073]
* HPK19_06900: ATP-binding cassette domain-containing protein [K05847; EC 7.6.2.9]
* HPK19_01955: BMP family ABC transporter substrate-binding protein [K07335]
* HPK19_20785: ATP-binding cassette domain-containing protein [K09693; EC 7.5.2.4]
* ftsE (HPK19_16450): cell division transport system ATP-binding protein [K09812]
* HPK19_03555: zinc ABC transporter substrate-binding protein [K09815]
* HPK19_01170: metal ABC transporter ATP-binding protein [K09817; EC 7.2.2.20]
* HPK19_12465: amino acid ABC transporter ATP-binding protein [K10010; EC 7.4.2.1]
* HPK19_04415: amino acid ABC transporter ATP-binding protein [K10038; EC 7.4.2.1]
* HPK19_00315: amino acid ABC transporter ATP-binding protein [K10041; EC 7.4.2.1]
* ugpC (HPK19_12450): multiple sugar transport system ATP-binding protein [K10112; EC 7.5.2.-]
* HPK19_24755: sugar ABC transporter permease [K10118]
* HPK19_10785: spermidine/putrescine ABC transporter substrate-binding protein [K11069]
* HPK19_10795: ABC transporter permease [K11071]
* HPK19_10800: ABC transporter ATP-binding protein [K11072; EC 7.6.2.11]
* HPK19_07960: ABC transporter ATP-binding protein [K11631]
* HPK19_16200: ABC transporter ATP-binding protein [K11631]
* HPK19_17465: ABC transporter ATP-binding protein [K11631]
* HPK19_07965: ABC transporter permease [K11632]
* HPK19_16195: ABC transporter permease [K11632]
* HPK19_17470: ABC transporter permease [K11632]
* HPK19_25665: ABC transporter ATP-binding protein [K15555; EC 7.6.2.14]
* cydC (HPK19_15555): ATP-binding cassette, subfamily C, bacterial CydC [K16012]
* cydD (HPK19_15560): ATP-binding cassette, subfamily C, bacterial CydD [K16013]
* HPK19_08735: extracellular solute-binding protein [K17318]
* HPK19_17915: ABC transporter ATP-binding protein [K18104; EC 7.6.2.2]
* HPK19_03635: ABC transporter ATP-binding protein [K18887]
* HPK19_01805: amino acid ABC transporter ATP-binding protein [K23060; EC 7.4.2.1]
* HPK19_15445: iron chelate uptake ABC transporter family permease subunit [K23187]
* HPK19_15440: ABC transporter ATP-binding protein [K23188; EC 7.2.2.17, 7.2.2.-]
* HPK19_15455: iron-siderophore ABC transporter substrate-binding protein [K25286]

Name of this pathway: ABC transporters - Arthrobacter citreus
KEGG pathway acit02010
Class: Environmental Information Processing > Membrane transport

The ATP-binding cassette (ABC) transporters form one of the largest known protein families, and are widespread in bacteria, archaea, and eukaryotes. They couple ATP hydrolysis to active transport of a wide variety of substrates such as ions, sugars, lipids, sterols, peptides, proteins, and drugs. The structure of a prokaryotic ABC transporter usually consists of three components; typically two integral membrane proteins each having six transmembrane segments, two peripheral proteins that bind and hydrolyze ATP, and a periplasmic (or lipoprotein) substrate-binding protein. Many of the genes for the three components form operons as in fact observed in many bacterial and archaeal genomes. On the other hand, in a typical eukaryotic ABC transporter, the membrane spanning protein and the ATP-binding protein are fused, forming a multi-domain protein with the membrane-spanning domain (MSD) and the nucleotide-binding domain (NBD).
